# Homologous recombination - Roseomonas mucosa
KEGG pathway rmuc03440
Organism: Roseomonas mucosa (Prokaryotes > Bacteria > Alphaproteobacteria > Roseomonas)
Genes are placed on KEGG's reference pathway by orthology. The organism may not use every step.
Only part of this genome's gene assignments is listed here.
Class: Genetic Information Processing > Replication and repair

[Genes]
- pnp (FOB66_06830): polyribonucleotide nucleotidyltransferase [K00962; EC 2.7.7.8]
- ruvC (FOB66_12650): crossover junction endodeoxyribonuclease RuvC [K01159; EC 3.1.21.10]
- FOB66_16785: replicative DNA helicase [K02314; EC 5.6.2.3]
- FOB66_15225: DNA primase [K02316; EC 2.7.7.101]
- polA (FOB66_21235): DNA polymerase I [K02335; EC 2.7.7.7]
- dnaE (FOB66_12210): DNA polymerase III subunit alpha [K02337; EC 2.7.7.7]
- FOB66_13925: DNA polymerase III subunit beta [K02338; EC 2.7.7.7]
- FOB66_06355: DNA polymerase III subunit chi [K02339; EC 2.7.7.7]
- FOB66_20430: DNA polymerase III subunit delta [K02340; EC 2.7.7.7]
- FOB66_10725: DNA polymerase III subunit delta' [K02341; EC 2.7.7.7]
- dnaQ (FOB66_18590): DNA polymerase III subunit epsilon [K02342; EC 2.7.7.7]
- FOB66_20245: 3'-5' exonuclease [K02342; EC 2.7.7.7]
- FOB66_19210: DNA polymerase III subunit gamma/tau [K02343; EC 2.7.7.7]
- ssb (FOB66_01315): single-strand DNA-binding protein [K03111]
- ssb (FOB66_10570): single-strand DNA-binding protein [K03111]
- ruvA (FOB66_12645): holliday junction DNA helicase RuvA [K03550]
- ruvB (FOB66_12635): Holliday junction branch migration DNA helicase RuvB [K03551; EC 5.6.2.4]
- recA (FOB66_16875): recombination protein RecA [K03553]
- FOB66_22835: ATP-dependent RecD-like DNA helicase [K03581; EC 3.1.11.5]
- recO (FOB66_10345): DNA repair protein RecO (recombination protein O) [K03584]
- recF (FOB66_13930): DNA replication and repair protein RecF [K03629]
- recN (FOB66_15015): DNA repair protein RecN (Recombination protein N) [K03631]
- recQ (FOB66_11345): DNA helicase RecQ [K03654; EC 5.6.2.4]
- recG (FOB66_10670): ATP-dependent DNA helicase RecG [K03655; EC 5.6.2.4]
- FOB66_00905: AAA family ATPase [K03657; EC 5.6.2.4]
- FOB66_15075: AAA family ATPase [K03657; EC 5.6.2.4]
- FOB66_17550: primosomal protein N' [K04066; EC 5.6.2.4]
- recR (FOB66_19245): recombination protein RecR [K06187]
- recJ (FOB66_09015): single-stranded-DNA-specific exonuclease [K07462; EC 3.1.-.-]
- addA (FOB66_05545): double-strand break repair helicase AddA [K16898; EC 5.6.2.4, 3.1.-.-]
- addB (FOB66_05550): double-strand break repair protein AddB [K16899; EC 5.6.2.4, 3.1.-.-]
